One subsystem of Roseitalea-porphyridii (paromita98/RECONSTRUCTION-OF-GENOME-SCALE-METABOLIC-MODEL), a genome-scale metabolic model of Roseitalea porphyridii: 11 reactions and 2 genes.

reaction | equation | compartment | EC | gene rule | PMID
sn-glycerol 3-phosphate:ubiquinone-8 oxidoreductase | Glycerol-3-phosphate + Ubiquinone-8 → Glycerone-phosphate + Ubiquinol-8 | cytosol | 1.1.5.3 | NZ_CP036532_1_2306338_2307807 | -
glycerol-3-phosphate dehydrogenase (menaquinone-8) | Glycerol-3-phosphate + Menaquinone 8 → Glycerone-phosphate + Menaquinol 8 | cytosol | 1.1.5.3 | NZ_CP036532_1_2306338_2307807 | -
anaerobic glycerol-3-phosphate dehydrogenase | Glycerol-3-phosphate + 2-Demethylmenaquinone 8 → Glycerone-phosphate + 2-Demethylmenaquinol 8 | cytosol | 1.1.5.3 | NZ_CP036532_1_2306338_2307807 | -
ubiquinol---cytochrome-c reductase | 2 Cytochrome c3+ [extracellular space] + Ubiquinol-8 [extracellular space] → 2 H+ [cytosol] + 2 Cytochrome c2+ [extracellular space] + Ubiquinone-8 [extracellular space] | several | 7.1.1.8, 1.10.2.2 | NZ_CP036532_1_2834239_2833064 | -
cytochrome-c reductase (ubiquinol8: 4 protons translocated) | 2 Cytochrome c3+ [cytosol] + Ubiquinol-8 [cytosol] → 2 Cytochrome c2+ [cytosol] + 2 H+ [extracellular space] + Ubiquinone-8 [cytosol] | several | 7.1.1.8, 1.10.2.2 | NZ_CP036532_1_2834239_2833064 | -
cytochrome-c reductase (menaquinol 7: 3 protons) | H+ [cytosol] + 2 Cytochrome c3+ [cytosol] + mql7 [cytosol] ⇌ 2 Cytochrome c2+ [cytosol] + 3 H+ [extracellular space] + Menaquinone 7 [cytosol] | several | 7.1.1.8, 1.10.2.2 | NZ_CP036532_1_2834239_2833064 | -
glycerol-3-phosphate dehydrogenase (menaquinone 7) | Glycerol-3-phosphate + Menaquinone 7 → Glycerone-phosphate + mql7 | cytosol | 1.1.5.3 | NZ_CP036532_1_2306338_2307807 | -
glycerol-3-phosphate dehydrogenase (methylmenaquinone 7) | Glycerol-3-phosphate + methylmenaquinone 7 → Glycerone-phosphate + methymenaquinol 7 | cytosol | 1.1.5.3 | NZ_CP036532_1_2306338_2307807 | -
sn-glycerol 3-phosphate:quinone oxidoreductase | Glycerol-3-phosphate + Chinone → Glycerone-phosphate + Quinol | cytosol | 1.1.5.3 | NZ_CP036532_1_2306338_2307807 | -
Ubiquinol:ferricytochrome-c oxidoreductase | 2 Cytochrome c3+ + QH2 → 2 H+ + 2 Cytochrome c2+ + Q | cytosol | 7.1.1.8, 1.10.2.2 | NZ_CP036532_1_2834239_2833064 | -
sn-glycerol 3-phosphate:ubiquinone oxidoreductase | Glycerol-3-phosphate + Q → Glycerone-phosphate + QH2 | cytosol | 1.1.5.3 | NZ_CP036532_1_2306338_2307807 | -

Subsystem: nitrate reduction X (dissimilatory, periplasmic)